PpGpp biosynthesis in Lachnoanaerobaculum saburreum

Class: Purine metabolism. Proteins placed by automatic annotation (unreviewed entries).

Sub-pathway: ppGpp from GTP
Step 1 of 2: GTP diphosphokinase (EC 2.7.6.5). Genes: HMPREF1866_01694 (A0A133ZMW0)
  GTP + ATP = guanosine 3'-diphosphate 5'-triphosphate + AMP [RHEA:22088]

Not placed at a step:
Other members. Genes: HMPREF1866_02455 (A0A133ZEY5), HMPREF1866_01753 (A0A133ZN18)
